A KEGG organism pathway
Organism: Cutaneotrichosporon cavernicola (Eukaryotes > Fungi > Basidiomycetes > Tremellomycetes)
Derived from the reference map by orthology, which does not show that the pathway is active here.

[Reaction sequence 1]
(1) Acetyl-[acyl-carrier protein] + Malonyl-[acyl-carrier protein] => Acetoacetyl-[acp]. Acetyl-[acyl-carrier protein] + Malonyl-[acyl-carrier protein] <=> Acetoacetyl-[acp] + CO2 + Acyl-carrier protein (R04355, EC 2.3.1.86). Catalysed by fatty acid synthase subunit alpha, fungi type: fas2 (CcaHIS019_0211170).
(2) Acetoacetyl-[acp] <=> (3R)-3-Hydroxybutanoyl-[acyl-carrier protein]. (3R)-3-Hydroxybutanoyl-[acyl-carrier protein] + NADP+ <=> Acetoacetyl-[acp] + NADPH + H+ (R04533, EC 2.3.1.86). Catalysed by fatty acid synthase subunit alpha, fungi type: fas2.
(3) (3R)-3-Hydroxybutanoyl-[acyl-carrier protein] <=> But-2-enoyl-[acyl-carrier protein]. (3R)-3-Hydroxybutanoyl-[acyl-carrier protein] <=> But-2-enoyl-[acyl-carrier protein] + H2O (R04428, EC 2.3.1.86). Catalysed by fatty acid synthase subunit beta, fungi type: CcaverHIS019_0211180 (CcaHIS019_0211180).
(4) But-2-enoyl-[acyl-carrier protein] <=> Butyryl-[acp]. Butyryl-[acp] + NADP+ <=> But-2-enoyl-[acyl-carrier protein] + NADPH + H+ (R04430, EC 2.3.1.86). Catalysed by fatty acid synthase subunit beta, fungi type: CcaverHIS019_0211180.
(5) Butyryl-[acp] + Malonyl-[acyl-carrier protein] => 3-Oxohexanoyl-[acp]. Butyryl-[acp] + Malonyl-[acyl-carrier protein] <=> 3-Oxohexanoyl-[acp] + CO2 + Acyl-carrier protein (R04952, EC 2.3.1.86). Catalysed by fatty acid synthase subunit alpha, fungi type: fas2.
(6) 3-Oxohexanoyl-[acp] <=> (3R)-3-Hydroxyhexanoyl-[acyl-carrier protein]. (3R)-3-Hydroxyhexanoyl-[acyl-carrier protein] + NADP+ <=> 3-Oxohexanoyl-[acp] + NADPH + H+ (R04953, EC 2.3.1.86). Catalysed by fatty acid synthase subunit alpha, fungi type: fas2.
(7) (3R)-3-Hydroxyhexanoyl-[acyl-carrier protein] <=> trans-Hex-2-enoyl-[acp]. (3R)-3-Hydroxyhexanoyl-[acyl-carrier protein] <=> trans-Hex-2-enoyl-[acp] + H2O (R04954, EC 2.3.1.86). Catalysed by fatty acid synthase subunit beta, fungi type: CcaverHIS019_0211180.
(8) trans-Hex-2-enoyl-[acp] <=> Hexanoyl-[acp]. Hexanoyl-[acp] + NADP+ <=> trans-Hex-2-enoyl-[acp] + NADPH + H+ (R04956, EC 2.3.1.86). Catalysed by fatty acid synthase subunit beta, fungi type: CcaverHIS019_0211180.
(9) Hexanoyl-[acp] + Malonyl-[acyl-carrier protein] => 3-Oxooctanoyl-[acp]. Hexanoyl-[acp] + Malonyl-[acyl-carrier protein] <=> 3-Oxooctanoyl-[acp] + CO2 + Acyl-carrier protein (R04957, EC 2.3.1.86). Catalysed by fatty acid synthase subunit alpha, fungi type: fas2.
(10) 3-Oxooctanoyl-[acp] <=> (3R)-3-Hydroxyoctanoyl-[acyl-carrier protein]. (3R)-3-Hydroxyoctanoyl-[acyl-carrier protein] + NADP+ <=> 3-Oxooctanoyl-[acp] + NADPH + H+ (R04536, EC 2.3.1.86). Catalysed by fatty acid synthase subunit alpha, fungi type: fas2.
(11) (3R)-3-Hydroxyoctanoyl-[acyl-carrier protein] <=> trans-Oct-2-enoyl-[acp]. (3R)-3-Hydroxyoctanoyl-[acyl-carrier protein] <=> trans-Oct-2-enoyl-[acp] + H2O (R04537, EC 2.3.1.86). Catalysed by fatty acid synthase subunit beta, fungi type: CcaverHIS019_0211180.
(12) trans-Oct-2-enoyl-[acp] <=> Octanoyl-[acp]. Octanoyl-[acp] + NADP+ <=> trans-Oct-2-enoyl-[acp] + NADPH + H+ (R04959, EC 2.3.1.86). Catalysed by fatty acid synthase subunit beta, fungi type: CcaverHIS019_0211180.
(13) Octanoyl-[acp] + Malonyl-[acyl-carrier protein] => 3-Oxodecanoyl-[acp]. Octanoyl-[acp] + Malonyl-[acyl-carrier protein] <=> 3-Oxodecanoyl-[acp] + CO2 + Acyl-carrier protein (R04960, EC 2.3.1.86). Catalysed by fatty acid synthase subunit alpha, fungi type: fas2.
(14) 3-Oxodecanoyl-[acp] <=> (3R)-3-Hydroxydecanoyl-[acyl-carrier protein]. (3R)-3-Hydroxydecanoyl-[acyl-carrier protein] + NADP+ <=> 3-Oxodecanoyl-[acp] + NADPH (R04534, EC 2.3.1.86). Catalysed by fatty acid synthase subunit alpha, fungi type: fas2.
(15) (3R)-3-Hydroxydecanoyl-[acyl-carrier protein] <=> trans-Dec-2-enoyl-[acp]. (3R)-3-Hydroxydecanoyl-[acyl-carrier protein] <=> trans-Dec-2-enoyl-[acp] + H2O (R04535, EC 2.3.1.86). Catalysed by fatty acid synthase subunit beta, fungi type: CcaverHIS019_0211180.
(16) trans-Dec-2-enoyl-[acp] <=> Decanoyl-[acp]. Decanoyl-[acp] + NADP+ <=> trans-Dec-2-enoyl-[acp] + NADPH + H+ (R04962, EC 2.3.1.86). Catalysed by fatty acid synthase subunit beta, fungi type: CcaverHIS019_0211180.
(17) Decanoyl-[acp] + Malonyl-[acyl-carrier protein] => 3-Oxododecanoyl-[acp]. Decanoyl-[acp] + Malonyl-[acyl-carrier protein] <=> 3-Oxododecanoyl-[acp] + CO2 + Acyl-carrier protein (R04963, EC 2.3.1.86). Catalysed by fatty acid synthase subunit alpha, fungi type: fas2.
(18) 3-Oxododecanoyl-[acp] <=> (3R)-3-Hydroxydodecanoyl-[acyl-carrier protein]. (3R)-3-Hydroxydodecanoyl-[acyl-carrier protein] + NADP+ <=> 3-Oxododecanoyl-[acp] + NADPH + H+ (R04964, EC 2.3.1.86). Catalysed by fatty acid synthase subunit alpha, fungi type: fas2.
(19) (3R)-3-Hydroxydodecanoyl-[acyl-carrier protein] <=> trans-Dodec-2-enoyl-[acp]. (3R)-3-Hydroxydodecanoyl-[acyl-carrier protein] <=> trans-Dodec-2-enoyl-[acp] + H2O (R04965, EC 2.3.1.86). Catalysed by fatty acid synthase subunit beta, fungi type: CcaverHIS019_0211180.
(20) trans-Dodec-2-enoyl-[acp] <=> Dodecanoyl-[acyl-carrier protein]. Dodecanoyl-[acyl-carrier protein] + NADP+ <=> trans-Dodec-2-enoyl-[acp] + NADPH + H+ (R04725, EC 2.3.1.86). Catalysed by fatty acid synthase subunit beta, fungi type: CcaverHIS019_0211180.
(21) Dodecanoyl-[acyl-carrier protein] + Malonyl-[acyl-carrier protein] => 3-Oxotetradecanoyl-[acp]. Dodecanoyl-[acyl-carrier protein] + Malonyl-[acyl-carrier protein] <=> 3-Oxotetradecanoyl-[acp] + CO2 + Acyl-carrier protein (R04726, EC 2.3.1.86). Catalysed by fatty acid synthase subunit alpha, fungi type: fas2.
(22) 3-Oxotetradecanoyl-[acp] <=> (3R)-3-Hydroxytetradecanoyl-[acyl-carrier protein]. (3R)-3-Hydroxytetradecanoyl-[acyl-carrier protein] + NADP+ <=> 3-Oxotetradecanoyl-[acp] + NADPH + H+ (R04566, EC 2.3.1.86). Catalysed by fatty acid synthase subunit alpha, fungi type: fas2.
(23) (3R)-3-Hydroxytetradecanoyl-[acyl-carrier protein] <=> trans-Tetradec-2-enoyl-[acp]. (3R)-3-Hydroxytetradecanoyl-[acyl-carrier protein] <=> trans-Tetradec-2-enoyl-[acp] + H2O (R04568, EC 2.3.1.86). Catalysed by fatty acid synthase subunit beta, fungi type: CcaverHIS019_0211180.
(24) trans-Tetradec-2-enoyl-[acp] <=> Tetradecanoyl-[acp]. Tetradecanoyl-[acp] + NADP+ <=> trans-Tetradec-2-enoyl-[acp] + NADPH + H+ (R04967, EC 2.3.1.86). Catalysed by fatty acid synthase subunit beta, fungi type: CcaverHIS019_0211180.
(25) Tetradecanoyl-[acp] + Malonyl-[acyl-carrier protein] => 3-Oxohexadecanoyl-[acp]. Tetradecanoyl-[acp] + Malonyl-[acyl-carrier protein] <=> 3-Oxohexadecanoyl-[acp] + CO2 + Acyl-carrier protein (R04968, EC 2.3.1.86). Catalysed by fatty acid synthase subunit alpha, fungi type: fas2.
(26) 3-Oxohexadecanoyl-[acp] <=> (3R)-3-Hydroxypalmitoyl-[acyl-carrier protein]. (3R)-3-Hydroxypalmitoyl-[acyl-carrier protein] + NADP+ <=> 3-Oxohexadecanoyl-[acp] + NADPH + H+ (R04543, EC 2.3.1.86). Catalysed by fatty acid synthase subunit alpha, fungi type: fas2.
(27) (3R)-3-Hydroxypalmitoyl-[acyl-carrier protein] <=> trans-Hexadec-2-enoyl-[acp]. (3R)-3-Hydroxypalmitoyl-[acyl-carrier protein] <=> trans-Hexadec-2-enoyl-[acp] + H2O (R04544, EC 2.3.1.86). Catalysed by fatty acid synthase subunit beta, fungi type: CcaverHIS019_0211180.
(28) trans-Hexadec-2-enoyl-[acp] <=> Hexadecanoyl-[acp]. Hexadecanoyl-[acp] + NADP+ <=> trans-Hexadec-2-enoyl-[acp] + NADPH + H+ (R04970, EC 2.3.1.86). Catalysed by fatty acid synthase subunit beta, fungi type: CcaverHIS019_0211180.

[Reaction sequence 2]
(1) Acetyl-CoA <=> Malonyl-CoA. ATP + Acetyl-CoA + HCO3- <=> ADP + Orthophosphate + Malonyl-CoA (R00742, EC 6.4.1.2). Catalysed by acetyl-CoA carboxylase / biotin carboxylase 1: ACC1 (CcaHIS019_0409970).
(2) Malonyl-CoA => Malonyl-[acyl-carrier protein]. Malonyl-CoA + Acyl-carrier protein <=> CoA + Malonyl-[acyl-carrier protein] (R01626, EC 2.3.1.86). Catalysed by fatty acid synthase subunit beta, fungi type: CcaverHIS019_0211180.
(3) From the substrate of step 1: Acetyl-CoA => Acetyl-[acyl-carrier protein]. Acetyl-CoA + Acyl-carrier protein <=> CoA + Acetyl-[acyl-carrier protein] (R01624, EC 2.3.1.86). Catalysed by fatty acid synthase subunit beta, fungi type: CcaverHIS019_0211180.
(4) Acetyl-[acyl-carrier protein] + Malonyl-[acyl-carrier protein] => Acetoacetyl-[acp]. Reaction R04355 (fas2), as in step 1 of reaction sequence 1.

[Further reactions]
- Hexadecanoic acid => Palmitoyl-CoA. ATP + Hexadecanoic acid + CoA <=> AMP + Palmitoyl-CoA + Diphosphate (R01280, EC 6.2.1.3). Catalysed by long-chain-fatty-acid---CoA ligase: FAA4 (CcaHIS019_0608560), FAA2 (CcaHIS019_0302570).
- trans-2,3-Dehydroacyl-[acyl-carrier protein] <=> Acyl-[acyl-carrier protein]. Acyl-[acyl-carrier protein] + NADP+ <=> trans-2,3-Dehydroacyl-[acyl-carrier protein] + NADPH + H+ (R01404, EC 1.3.1.10, 1.3.1.104). Catalysed by fatty acid synthase subunit beta, fungi type: CcaverHIS019_0211180.
- Hexadecanoyl-[acp] => Palmitoyl-CoA. Hexadecanoyl-[acp] + CoA <=> Palmitoyl-CoA + Acyl-carrier protein (R10700, EC 2.3.1.86). Catalysed by fatty acid synthase subunit beta, fungi type: CcaverHIS019_0211180.
- Long-chain fatty acid => Long-chain acyl-CoA. ATP + Long-chain fatty acid + CoA <=> AMP + Diphosphate + Long-chain acyl-CoA (R00390, EC 6.2.1.3). Catalysed by long-chain-fatty-acid---CoA ligase: FAA4, FAA2.
- Malonyl-CoA + Acetyl-CoA => Long-chain acyl-CoA. Acetyl-CoA + n Malonyl-CoA + 2n NADPH + 4n H+ <=> Long-chain acyl-CoA + n CoA + n CO2 + 2n NADP+ + n H2O (R05190, EC 2.3.1.86). Catalysed by fatty acid synthase subunit alpha, fungi type: fas2; fatty acid synthase subunit beta, fungi type: CcaverHIS019_0211180.
- Malonate => Malonyl-CoA. ATP + Malonate + CoA <=> AMP + Diphosphate + Malonyl-CoA (R12300, EC 6.2.1.76, 6.2.1.-). Catalysed by malonyl-CoA/methylmalonyl-CoA synthetase: CcaverHIS019_0400220 (CcaHIS019_0400220).

[Other genes on the map]
- ACP2 (CcaHIS019_0604510): uncharacterized protein [K03955]

Name of this pathway: Fatty acid biosynthesis - Cutaneotrichosporon cavernicola
KEGG pathway ccac00061
Class: Metabolism > Lipid metabolism

[Modules complete in this genome]
- beta-Oxidation, acyl-CoA synthesis (M00086)
- Fatty acid biosynthesis, initiation (M00082)
- Fatty acid biosynthesis, elongation (M00083)
